Organism: Marchantia polymorpha
Source: MapMan bin assignment (PLAZA 5.0)

Carotenes (8):
Mapoly0057s0029, Mapoly0010s0015, Mapoly0108s0060, Mapoly0032s0099, Mapoly0040s0104, Mapoly0057s0089, Mapoly0040s0091, Mapoly0040s0092

Xanthophylls (8):
Mapoly0134s0007, Mapoly0015s0152, Mapoly0245s0001, Mapoly0028s0084, Mapoly0028s0136, Mapoly0111s0023, Mapoly0153s0008, Mapoly0011s0135

Apocarotenoids (6):
Mapoly0003s0307, Mapoly0012s0197, Mapoly0012s0198, Mapoly0015s0066, Mapoly0056s0019, Mapoly0066s0017

MapMan bin: Secondary metabolism > terpenoids > carotenoid biosynthesis
Identifier: 9.1.6
Parent bin: Secondary metabolism > terpenoids
Child terms with annotated genes: Secondary metabolism > terpenoids > carotenoid biosynthesis > carotenes (8); Secondary metabolism > terpenoids > carotenoid biosynthesis > xanthophylls (8); Secondary metabolism > terpenoids > carotenoid biosynthesis > apocarotenoids (6)
